Transport in Sharpea azabuensis DSM 18934
Subsystem of EMBL GEMs Sharpea azabuensis DSM 18934, a genome-scale metabolic model of Sharpea azabuensis DSM 18934. It holds 70 reactions and 67 genes.
The model file names no subsystems; reactions are grouped by the subsystem or pathway that their identifiers have in BiGG, VMH, KEGG or MetaCyc, so a group may be only a fragment of its pathway.

1. 2  hydroxymethyl phenol transport inout via proton symport
   H+ [extracellular space] + 2 Hydroxymethyl phenol [extracellular space] ⇌ H+ [cytosol] + 2 Hydroxymethyl phenol [cytosol]

2. 2 Phosphoglycolate transport inout via proton symport
   H+ [extracellular space] + 2-Phosphoglycolate [extracellular space] ⇌ 2-Phosphoglycolate [cytosol] + H+ [cytosol]

3. 5 Methylthio D ribose transport inout via proton symport
   5-Methylthio-D-ribose [extracellular space] + H+ [extracellular space] ⇌ 5-Methylthio-D-ribose [cytosol] + H+ [cytosol]

4. L arabinitol transport via passive diffusion
   L Arabinitol [extracellular space] ⇌ L Arabinitol [cytosol]

5. N-Acetyl-D-glucosamine transport via PEP:Pyr PTS
   Phosphoenolpyruvate [cytosol] + N-Acetyl-D-glucosamine [extracellular space] → N-Acetyl-D-glucosamine 6-phosphate [cytosol] + Pyruvate [cytosol]
   Genes: WP_081823129.1

6. Adenosine transport in via proton symport
   Adenosine [extracellular space] + H+ [extracellular space] → Adenosine [cytosol] + H+ [cytosol]

7. L-alanine transport via ABC system
   ATP [cytosol] + H2O [cytosol] + L-Alanine [extracellular space] → ADP [cytosol] + L-Alanine [cytosol] + H+ [cytosol] + Phosphate [cytosol]
   Genes: T529_RS0108895 and T529_RS0108900 and T529_RS0108905 and T529_RS0108910 and T529_RS0108915

8. Arbutin transport via PEPPyr PTS
   Phosphoenolpyruvate [cytosol] + Arbutin [extracellular space] → Arbutin 6-phosphate [cytosol] + Pyruvate [cytosol]
   Genes: ptsP and T529_RS0106210 and T529_RS0110945

9. L aspartate reversible transport via proton symport
   L-Aspartate [extracellular space] + H+ [extracellular space] ⇌ L-Aspartate [cytosol] + H+ [cytosol]
   Genes: T529_RS0101320

10. Beta Alanine transport in via proton symport
   Beta-Alanine [extracellular space] + H+ [extracellular space] → Beta-Alanine [cytosol] + H+ [cytosol]

11. Calcium efflux  via ABC system, EC 3.6.3, 3.6.3.8
   ATP [cytosol] + Calcium [cytosol] + H2O [cytosol] → ADP [cytosol] + H+ [cytosol] + Phosphate [cytosol] + Calcium [extracellular space]
   Genes: T529_RS0109655

12. Cadmium transport out via ABC system, EC 3.6.3.46
   ATP [cytosol] + Cadmium [cytosol] + H2O [cytosol] → ADP [cytosol] + H+ [cytosol] + Phosphate [cytosol] + Cadmium [extracellular space]
   Genes: T529_RS0102955 or T529_RS0103120

13. Cadminum transport out via antiport
   Cadmium [cytosol] + H+ [extracellular space] + Potassium [extracellular space] → H+ [cytosol] + Potassium [cytosol] + Cadmium [extracellular space]
   Genes: T529_RS0109185

14. Cellobiose transport via PEP:Pyr PTS
   Phosphoenolpyruvate [cytosol] + Cellobiose [extracellular space] → Pyruvate [periplasm] + 6pgg c [cytosol]
   Genes: T529_RS0101130

15. Choline sulfate transport in via ABC system
   ATP [cytosol] + H2O [cytosol] + Choline sulfate [extracellular space] → ADP [cytosol] + H+ [cytosol] + Phosphate [cytosol] + Choline sulfate [cytosol]

16. Citrate transport via acetate antiport
   Acetate [cytosol] + Citrate [extracellular space] → Citrate [cytosol] + Acetate [extracellular space]

17. Cobalt transport via ABC system
   ATP [cytosol] + H2O [cytosol] + Co2+ [extracellular space] → ADP [cytosol] + Co2+ [cytosol] + H+ [cytosol] + Phosphate [cytosol]
   Genes: T529_RS0107605 and T529_RS0107610 and T529_RS0107615

18. Cytosine transport in via proton symport
   Cytosine [extracellular space] + H+ [extracellular space] → Cytosine [cytosol] + H+ [cytosol]
   Genes: cytX

19. Copper export via ATPase, EC 3.6.3.4
   ATP [cytosol] + Cu2+ [cytosol] + H2O [cytosol] → ADP [cytosol] + H+ [cytosol] + Phosphate [cytosol] + Cu2+ [extracellular space]
   Genes: T529_RS0110315

20. D-alanine transport via proton symport
   D-Alanine [extracellular space] + H+ [extracellular space] ⇌ D-Alanine [cytosol] + H+ [cytosol]
   Genes: T529_RS0102190 or T529_RS0105165

21. Dodecanoate transport via proton symport
   Dodecanoate (n-C12:0) [periplasm] + H+ [periplasm] → Dodecanoate (n-C12:0) [cytosol] + H+ [cytosol]

22. Dextrin transport in via proton symport
   H+ [extracellular space] + Dextrin [extracellular space] → H+ [cytosol] + Dextrin [cytosol]

23. Dihydroxyacetone transport via facilitated diffusion
   Dihydroxyacetone [extracellular space] ⇌ Dihydroxyacetone [cytosol]

24. Dipeptide transport via ABC system  cgly
   ATP [cytosol] + H2O [cytosol] + Cys-Gly [extracellular space] → ADP [cytosol] + Cys-Gly [cytosol] + H+ [cytosol] + Phosphate [cytosol]
   Genes: T529_RS0108025 and T529_RS0108035 and T529_RS0108045 and T529_RS0108575

25. D-serine transport via proton symport
   H+ [extracellular space] + D-Serine [extracellular space] ⇌ H+ [cytosol] + D-Serine [cytosol]
   Genes: T529_RS0102190

26. Iron (II) transport via ABC system
   ATP [cytosol] + H2O [cytosol] + Fe2+ [extracellular space] → ADP [cytosol] + Fe2+ [cytosol] + H+ [cytosol] + Phosphate [cytosol]
   Genes: feoB or era or obgE or (feoB and T529_RS0108865)

27. Ferric iron uptake, plasma membrane
   Fe3+ [extracellular space] → Fe3+ [cytosol]

28. Folate transport via proton simport
   H+ [extracellular space] + Folate [extracellular space] ⇌ H+ [cytosol] + Folate [cytosol]

29. D-fructose transport via PEP:Pyr PTS
   Phosphoenolpyruvate [cytosol] + D-Fructose [extracellular space] → D-Fructose 1-phosphate [cytosol] + Pyruvate [cytosol]
   Genes: T529_RS0103455 or T529_RS0109305 or (T529_RS0102360 and T529_RS0109305) or (T529_RS0103455 and ptsP and T529_RS0106210)

30. D-glucosamine transport via PEP:Pyr PTS
   Phosphoenolpyruvate [cytosol] + D-Glucosamine [extracellular space] → D-Glucosamine 6-phosphate [cytosol] + Pyruvate [cytosol]
   Genes: ptsP and T529_RS0106210 and T529_RS0102790

31. D-glucose transport via PEP:Pyr PTS
   Phosphoenolpyruvate [cytosol] + D-Glucose [extracellular space] → D-Glucose 6-phosphate [cytosol] + Pyruvate [cytosol]
   Genes: (T529_RS0103135 and T529_RS0102790) or (T529_RS0103135 and T529_RS0108785 and T529_RS0102790) or (ptsP and T529_RS0106210 and T529_RS0102790)

32. L-glutamine transport via ABC system, EC 3.6.3.21
   ATP [cytosol] + H2O [cytosol] + L-Glutamine [extracellular space] → ADP [cytosol] + L-Glutamine [cytosol] + H+ [cytosol] + Phosphate [cytosol]
   Genes: T529_RS0101845 and T529_RS0101850 and T529_RS0105285

33. L-glutamate transport via ABC system, EC 3.6.3.21
   ATP [cytosol] + H2O [cytosol] + L-Glutamate [extracellular space] → ADP [cytosol] + L-Glutamate [cytosol] + H+ [cytosol] + Phosphate [cytosol]
   Genes: T529_RS0100460 and T529_RS0100770

34. L glutamate transport via proton symport  reversible
   L-Glutamate [extracellular space] + H+ [extracellular space] ⇌ L-Glutamate [cytosol] + H+ [cytosol]
   Genes: T529_RS0101320

35. Na+/glutamate symport
   L-Glutamate [extracellular space] + Sodium [extracellular space] → L-Glutamate [cytosol] + Sodium [cytosol]
   Genes: T529_RS0101320 or T529_RS0102160

36. Hexadecanoate transport via proton symport
   H+ [periplasm] + Hexadecanoate (n-C16:0) [periplasm] → H+ [cytosol] + Hexadecanoate (n-C16:0) [cytosol]

37. Ydroxyphenylacetate transport in via proton symporter
   H+ [extracellular space] + 4-Hydroxyphenylacetate [extracellular space] ⇌ H+ [cytosol] + 4-Hydroxyphenylacetate [cytosol]

38. Hydroquinone transport inout via proton symport
   H+ [extracellular space] + Hydroquinone [extracellular space] ⇌ H+ [cytosol] + Hydroquinone [cytosol]

39. L-isoleucine transport via ABC system
   ATP [cytosol] + H2O [cytosol] + L-Isoleucine [extracellular space] → ADP [cytosol] + H+ [cytosol] + L-Isoleucine [cytosol] + Phosphate [cytosol]
   Genes: T529_RS0108895 and T529_RS0108900 and T529_RS0108905 and T529_RS0108910 and T529_RS0108915

40. L isoleucine reversible transport via proton symport
   H+ [extracellular space] + L-Isoleucine [extracellular space] ⇌ H+ [cytosol] + L-Isoleucine [cytosol]
   Genes: brnQ or (T529_RS0103200 and T529_RS0103205)

41. Lactose transport via PEP:Pyr PTS
   Phosphoenolpyruvate [cytosol] + Lactose [extracellular space] → Pyruvate [cytosol] + Lactose-6-phosphate [cytosol]
   Genes: T529_RS0111840 and WP_033163832.1

42. L-leucine transport via ABC system
   ATP [cytosol] + H2O [cytosol] + L-Leucine [extracellular space] → ADP [cytosol] + H+ [cytosol] + L-Leucine [cytosol] + Phosphate [cytosol]
   Genes: T529_RS0108895 and T529_RS0108900 and T529_RS0108905 and T529_RS0108910 and T529_RS0108915

43. L leucine reversible transport via proton symport
   H+ [extracellular space] + L-Leucine [extracellular space] ⇌ H+ [cytosol] + L-Leucine [cytosol]
   Genes: brnQ or (T529_RS0103200 and T529_RS0103205)

44. Malate HNa lactate antiporter
   L-Lactate [cytosol] + Sodium [cytosol] + 2 H+ [extracellular space] + L-Malate [extracellular space] → 2 H+ [cytosol] + L-Malate [cytosol] + L-Lactate [extracellular space] + Sodium [extracellular space]

45. Maltose transport via ABC system, EC 3.6.3.19
   ATP [cytosol] + H2O [cytosol] + Maltose [extracellular space] → ADP [cytosol] + H+ [cytosol] + Maltose [cytosol] + Phosphate [cytosol]
   Genes: T529_RS0105365 and T529_RS0105370 and T529_RS0110160

46. Maltose transport via PEP:Pyr PTS
   Phosphoenolpyruvate [cytosol] + Maltose [extracellular space] → Maltose 6'-phosphate [cytosol] + Pyruvate [cytosol]
   Genes: ptsP and T529_RS0106210 and WP_081823129.1

47. D-mannose transport via PEP:Pyr PTS
   Phosphoenolpyruvate [cytosol] + D-Mannose [extracellular space] → D-Mannose 6-phosphate [cytosol] + Pyruvate [cytosol]
   Genes: T529_RS0109305 or (ptsP and T529_RS0106210 and T529_RS0109305)

48. Magnesium transport via ABC system, EC 3.6.3.2
   ATP [cytosol] + H2O [cytosol] + Magnesium [extracellular space] → ADP [cytosol] + H+ [cytosol] + Magnesium [cytosol] + Phosphate [cytosol]
   Genes: T529_RS0111705

49. Magnesium transport in/out via permease (no H+)
   Magnesium [extracellular space] → Magnesium [cytosol]
   Genes: mgtE

50. Manganese transport in via proton symport
   H+ [extracellular space] + Mn2+ [extracellular space] → H+ [cytosol] + Mn2+ [cytosol]

51. Ammonia ireversible transport (periplasm)
   H+ [periplasm] + Ammonium [periplasm] → H+ [cytosol] + Ammonium [cytosol]
   Genes: T529_RS0109075

52. Nitrite transport in via proton symport, reversible
   H+ [extracellular space] + Nitrite [extracellular space] ⇌ H+ [cytosol] + Nitrite [cytosol]
   Genes: T529_RS0106205

53. Nitrate transport in via proton symport
   H+ [extracellular space] + Nitrate [extracellular space] → H+ [cytosol] + Nitrate [cytosol]

54. O-antigen unit (O5) translocase
   H+ [periplasm] + Undecaprenyl diphosphate galactose-rhamnose-mannose-abequose-acetyl [cytosol] → H+ [cytosol] + Undecaprenyl diphosphate galactose-rhamnose-mannose-abequose-acetyl [periplasm]

55. O-antigen unit (O5) translocase
   Undecaprenyl diphosphate galactose-rhamnose-mannose-abequose-acetyl [periplasm] → Undecaprenyl diphosphate galactose-rhamnose-mannose-abequose-acetyl [extracellular space]

56. Octadecanoate transport via proton symport
   H+ [periplasm] + Octadecanoate (n-C18:0) [periplasm] → H+ [cytosol] + Octadecanoate (n-C18:0) [cytosol]

57. Octadecenoate transport via proton symport
   H+ [periplasm] + Octadecenoate (n-C18:1) [periplasm] → H+ [cytosol] + Octadecenoate (n-C18:1) [cytosol]

58. Phosphate transport via ABC system, EC 3.6.3.27
   ATP [cytosol] + H2O [cytosol] + Phosphate [extracellular space] → ADP [cytosol] + H+ [cytosol] + 2 Phosphate [cytosol]
   Genes: pstB or (pstB and pstA and pstC and T529_RS0102270)

59. Phosphate transport in/out via three Na+ symporter
   3 Sodium [extracellular space] + Phosphate [extracellular space] → 3 Sodium [cytosol] + Phosphate [cytosol]
   Genes: T529_RS0106360

60. Riboflavin transport in via proton symport
   H+ [extracellular space] + Riboflavin [extracellular space] → H+ [cytosol] + Riboflavin [cytosol]
   Genes: T529_RS0111270

61. Ferredoxin:NAD oxidoreductase ( 2 protons traslocation)
   3 H+ [cytosol] + NAD+ [cytosol] + Ferredoxin (reduced form 4:2) [cytosol] → NADH [cytosol] + 2 H+ [extracellular space] + Ferredoxin (oxidized form 4:2) [cytosol]
   Genes: T529_RS0103590 and T529_RS0103600 and rsxE and T529_RS0103620 and T529_RS0103610 and T529_RS0103595

62. Salicin transport via PEP:Pyr PTS
   Phosphoenolpyruvate [cytosol] + Salicin [extracellular space] → Pyruvate [cytosol] + Salicin 6-phosphate [cytosol]
   Genes: ptsP and T529_RS0106210 and T529_RS0110945

63. Sulfate transport in via proton symport
   H+ [extracellular space] + Sulfate [extracellular space] → H+ [cytosol] + Sulfate [cytosol]

64. Sulfur diffusion
   Sulfur [extracellular space] ⇌ Sulfur [cytosol]
   Genes: none (spontaneous)

65. Sucrose transport via PEP:Pyr PTS
   Phosphoenolpyruvate [cytosol] + Sucrose [extracellular space] → Pyruvate [cytosol] + Sucrose 6-phosphate [cytosol]
   Genes: T529_RS0111095 or (ptsP and T529_RS0106210 and T529_RS0111095)

66. Sulfoacetate transport via ABC system
   ATP [cytosol] + H2O [cytosol] + Sulfoacetate [extracellular space] → ADP [cytosol] + H+ [cytosol] + Phosphate [cytosol] + Sulfoacetate [cytosol]

67. Tetradecanoate transport via proton symport
   H+ [periplasm] + Tetradecanoate (n-C14:0) [periplasm] → H+ [cytosol] + Tetradecanoate (n-C14:0) [cytosol]

68. L-valine transport via ABC system
   ATP [cytosol] + H2O [cytosol] + L-Valine [extracellular space] → ADP [cytosol] + H+ [cytosol] + Phosphate [cytosol] + L-Valine [cytosol]
   Genes: T529_RS0108895 and T529_RS0108900 and T529_RS0108905 and T529_RS0108910 and T529_RS0108915

69. L valine reversible transport via proton symport
   H+ [extracellular space] + L-Valine [extracellular space] ⇌ H+ [cytosol] + L-Valine [cytosol]
   Genes: brnQ or (T529_RS0103200 and T529_RS0103205)

70. Zinc transport out via antiport
   Zinc [cytosol] + H+ [extracellular space] + Potassium [extracellular space] → H+ [cytosol] + Potassium [cytosol] + Zinc [extracellular space]
   Genes: T529_RS0109185

Genes: WP_081823129.1, T529_RS0108895, T529_RS0108900, T529_RS0108905, T529_RS0108910, T529_RS0108915, ptsP, T529_RS0106210, T529_RS0110945, T529_RS0101320, T529_RS0109655, T529_RS0102955, T529_RS0103120, T529_RS0109185, T529_RS0101130, T529_RS0107605, T529_RS0107610, T529_RS0107615, cytX, T529_RS0110315, T529_RS0102190, T529_RS0105165, T529_RS0108025, T529_RS0108035, T529_RS0108045, T529_RS0108575, feoB, era, obgE, T529_RS0108865, T529_RS0103455, T529_RS0109305, T529_RS0102360, T529_RS0102790, T529_RS0103135, T529_RS0108785, T529_RS0101845, T529_RS0101850, T529_RS0105285, T529_RS0100460, T529_RS0100770, T529_RS0102160, brnQ, T529_RS0103200, T529_RS0103205, T529_RS0111840, WP_033163832.1, T529_RS0105365, T529_RS0105370, T529_RS0110160, T529_RS0111705, mgtE, T529_RS0109075, T529_RS0106205, pstB, pstA, pstC, T529_RS0102270, T529_RS0106360, T529_RS0111270, T529_RS0103590, T529_RS0103600, rsxE, T529_RS0103620, T529_RS0103610, T529_RS0103595, T529_RS0111095